Pathway: Pyrimidine metabolism - Sinorhizobium terangae
KEGG pathway steg00240
Organism: Sinorhizobium terangae (Prokaryotes > Bacteria > Alphaproteobacteria > Sinorhizobium)
Derived from the reference map by orthology, which does not show that the pathway is active here.
Class: Metabolism > Nucleotide metabolism

[Pyrimidine degradation, uracil => beta-alanine, thymine => 3-aminoisobutanoate (module M00046, complete in this genome)]
1) Uracil <=> 5,6-Dihydrouracil. 5,6-Dihydrouracil + NAD+ <=> Uracil + NADH + H+ (R00977, EC 1.3.1.1). Catalysed by dihydropyrimidine dehydrogenase (NAD+) subunit PreT: QA637_12590; dihydropyrimidine dehydrogenase (NAD+) subunit PreA: preA (QA637_12595).
2) 5,6-Dihydrouracil <=> 3-Ureidopropionate. 5,6-Dihydrouracil + H2O <=> 3-Ureidopropionate (R02269, EC 3.5.2.2). Catalysed by dihydropyrimidinase: hydA (QA637_12625).
3) 3-Ureidopropionate => beta-Alanine. 3-Ureidopropionate + H2O <=> beta-Alanine + CO2 + Ammonia (R00905, EC 3.5.1.6). Catalysed by beta-ureidopropionase / N-carbamoyl-L-amino-acid hydrolase: QA637_08560, QA637_11230, QA637_12620.
4) New starting compound: Thymine <=> (R)-5,6-Dihydrothymine. (R)-5,6-Dihydrothymine + NAD+ <=> Thymine + NADH + H+ (R11026, EC 1.3.1.1). Catalysed by dihydropyrimidine dehydrogenase (NAD+) subunit PreT: QA637_12590; dihydropyrimidine dehydrogenase (NAD+) subunit PreA: preA.
5) (R)-5,6-Dihydrothymine <=> (R)-3-Ureidoisobutyrate. (R)-5,6-Dihydrothymine + H2O <=> (R)-3-Ureidoisobutyrate (R03055, EC 3.5.2.2). Catalysed by dihydropyrimidinase: hydA.
6) (R)-3-Ureidoisobutyrate => (R)-3-Amino-2-methylpropanoate. (R)-3-Ureidoisobutyrate + H2O <=> (R)-3-Amino-2-methylpropanoate + CO2 + Ammonia (R04666, EC 3.5.1.6). Catalysed by beta-ureidopropionase / N-carbamoyl-L-amino-acid hydrolase: QA637_08560, QA637_11230, QA637_12620.

[Pyrimidine ribonucleotide biosynthesis, UMP => UDP/UTP,CDP/CTP (module M00052, complete in this genome)]
1) UMP <=> UDP. ATP + UMP <=> ADP + UDP (R00158, EC 2.7.4.22). Catalysed by uridylate kinase: pyrH (QA637_05695).
2) UDP <=> UTP. ATP + UDP <=> ADP + UTP (R00156, EC 2.7.4.6). Catalysed by nucleoside-diphosphate kinase: ndk (QA637_03955).
3) UTP => CTP. ATP + UTP + Ammonia <=> ADP + Orthophosphate + CTP (R00571, EC 6.3.4.2). Catalysed by CTP synthase: QA637_05415. Alternatively: ATP + UTP + L-Glutamine + H2O <=> ADP + Orthophosphate + CTP + L-Glutamate (R00573, EC 6.3.4.2). Catalysed by CTP synthase: QA637_05415.
4) CTP <=> CDP. ATP + CDP <=> ADP + CTP (R00570, EC 2.7.4.6). Catalysed by nucleoside-diphosphate kinase: ndk.

[De novo pyrimidine biosynthesis, glutamine (+ PRPP) => UMP (module M00051, partly present)]
1) L-Glutamine => Carbamoyl phosphate. 2 ATP + L-Glutamine + HCO3- + H2O <=> 2 ADP + Orthophosphate + L-Glutamate + Carbamoyl phosphate (R00575, EC 6.3.5.5). Catalysed by carbamoyl-phosphate synthase large subunit: carB (QA637_06700), QA637_20655; carbamoyl-phosphate synthase small subunit: carA (QA637_11595).
2) Carbamoyl phosphate => N-Carbamoyl-L-aspartate. Carbamoyl phosphate + L-Aspartate <=> Orthophosphate + N-Carbamoyl-L-aspartate (R01397, EC 2.1.3.2). Catalysed by aspartate carbamoyltransferase catalytic subunit: QA637_04680.
3) N-Carbamoyl-L-aspartate <=> (S)-Dihydroorotate. (S)-Dihydroorotate + H2O <=> N-Carbamoyl-L-aspartate (R01993, EC 3.5.2.3). Catalysed by dihydroorotase: pyrC (QA637_00595), QA637_04675.
4) (S)-Dihydroorotate <=> Orotate. (S)-Dihydroorotate + Quinone <=> Orotate + Hydroquinone (R01868, EC 1.3.5.2). Catalysed by dihydroorotate dehydrogenase: QA637_00865.
5) Orotate + 5-Phospho-alpha-D-ribose 1-diphosphate <=> Orotidine 5'-phosphate. Orotidine 5'-phosphate + Diphosphate <=> Orotate + 5-Phospho-alpha-D-ribose 1-diphosphate (R01870, EC 2.4.2.10). Catalysed by orotate phosphoribosyltransferase: QA637_00600.
6) Orotidine 5'-phosphate => UMP. Orotidine 5'-phosphate <=> UMP + CO2 (R00965, EC 4.1.1.23). Catalysed by orotidine-5'-phosphate decarboxylase: pyrF (QA637_18485).

[Pyrimidine deoxyribonucleotide biosynthesis, UDP => dTTP (module M00938, partly present)]
1) UDP => dUDP. dUDP + Thioredoxin disulfide + H2O <=> Thioredoxin + UDP (R02018, EC 1.17.4.1). Catalysed by ribonucleoside-diphosphate reductase alpha chain: QA637_06810.
2) dUDP <=> dUTP. ATP + dUDP <=> ADP + dUTP (R02331, EC 2.7.4.6). Catalysed by nucleoside-diphosphate kinase: ndk.
3) dUTP => dUMP. dUTP + H2O <=> dUMP + Diphosphate (R02100, EC 3.6.1.23). Catalysed by dUTP diphosphatase: dut (QA637_18580).
4) dUMP => dTMP. dUMP + 5,10-Methylenetetrahydrofolate <=> Dihydrofolate + dTMP (R02101, EC 2.1.1.45). Catalysed by thymidylate synthase: QA637_10670.
5) dTMP => dTDP. ATP + dTMP <=> ADP + dTDP (R02094, EC 2.7.4.9). Catalysed by dTMP kinase: tmk (QA637_06610).
6) dTDP <=> dTTP. ATP + dTDP <=> ADP + dTTP (R02093, EC 2.7.4.6). Catalysed by nucleoside-diphosphate kinase: ndk.

[Deoxyribonucleotide biosynthesis, ADP/GDP/CDP/UDP => dATP/dGTP/dCTP/dUTP (module M00053, partly present)]
1) ADP => dADP. dADP + Thioredoxin disulfide + H2O <=> Thioredoxin + ADP (R02017, EC 1.17.4.1). Catalysed by ribonucleoside-diphosphate reductase alpha chain: QA637_06810.
2) dADP => dATP. ATP + dADP <=> ADP + dATP (R01137, EC 2.7.4.6). Catalysed by nucleoside-diphosphate kinase: ndk.
3) New starting compound: GDP => dGDP. dGDP + Thioredoxin disulfide + H2O <=> GDP + Thioredoxin (R02019, EC 1.17.4.1). Catalysed by ribonucleoside-diphosphate reductase alpha chain: QA637_06810.
4) dGDP => dGTP. ATP + dGDP <=> ADP + dGTP (R01857, EC 2.7.4.6). Catalysed by nucleoside-diphosphate kinase: ndk.
5) New starting compound: CDP => dCDP. dCDP + Thioredoxin disulfide + H2O <=> Thioredoxin + CDP (R02024, EC 1.17.4.1). Catalysed by ribonucleoside-diphosphate reductase alpha chain: QA637_06810.
6) dCDP <=> dCTP. ATP + dCDP <=> ADP + dCTP (R02326, EC 2.7.4.6). Catalysed by nucleoside-diphosphate kinase: ndk.
7) New starting compound: UDP => dUDP. Reaction R02018 (QA637_06810), as in step 1 of module M00938.
8) dUDP <=> dUTP. Reaction R02331 (ndk), as in step 2 of module M00938.

[Further reactions]
* Uracil => UMP. UMP + Diphosphate <=> Uracil + 5-Phospho-alpha-D-ribose 1-diphosphate (R00966, EC 2.4.2.9). Catalysed by uracil phosphoribosyltransferase: upp (QA637_17380).
* UMP => Uridine. UMP + H2O <=> Uridine + Orthophosphate (R00963, EC 3.1.3.5). Catalysed by 5'/3'-nucleotidase: surE (QA637_05870); 5'-nucleotidase / UDP-sugar diphosphatase: QA637_14215.
* Uracil <=> Pseudouridine 5'-phosphate. Uracil + D-Ribose 5-phosphate <=> Pseudouridine 5'-phosphate + H2O (R01055, EC 4.2.1.70). Catalysed by pseudouridylate synthase: QA637_07585.
* dUMP => dUDP. ATP + dUMP <=> ADP + dUDP (R02098, EC 2.7.4.9). Catalysed by dTMP kinase: tmk.
* dUMP => Deoxyuridine. dUMP + H2O <=> Deoxyuridine + Orthophosphate (R02102, EC 3.1.3.5, 3.1.3.89). Catalysed by 5'/3'-nucleotidase: surE; 5'-nucleotidase: QA637_03665; 5'-nucleotidase / UDP-sugar diphosphatase: QA637_14215.
* Deoxyuridine => dUMP. ATP + Deoxyuridine <=> ADP + dUMP (R02099, EC 2.7.1.21). Catalysed by thymidine kinase: QA637_11990.
* Deoxyuridine <=> Uracil. Deoxyuridine + Orthophosphate <=> Uracil + 2-Deoxy-D-ribose 1-phosphate (R02484, EC 2.4.2.4). Catalysed by thymidine phosphorylase: deoA (QA637_17370).
* dTMP => Thymidine. dTMP + H2O <=> Thymidine + Orthophosphate (R01569, EC 3.1.3.5, 3.1.3.89). Catalysed by 5'/3'-nucleotidase: surE; 5'-nucleotidase: QA637_03665; 5'-nucleotidase / UDP-sugar diphosphatase: QA637_14215.
* Thymidine => dTMP. ATP + Thymidine <=> ADP + dTMP (R01567, EC 2.7.1.21). Catalysed by thymidine kinase: QA637_11990.
* Thymidine <=> Thymine + 2-Deoxy-D-ribose 1-phosphate. Thymidine + Orthophosphate <=> Thymine + 2-Deoxy-D-ribose 1-phosphate (R01570, EC 2.4.2.4). Catalysed by thymidine phosphorylase: deoA.
* dTTP => dTMP. dTTP + H2O <=> dTMP + Diphosphate (R11323, EC 3.6.1.9, 3.6.1.-). Catalysed by nucleoside triphosphate diphosphatase: mazG (QA637_05545); nucleoside triphosphate pyrophosphatase: QA637_01100, QA637_16710.
* UTP => UMP. UTP + H2O <=> UMP + Diphosphate (R00662, EC 3.6.1.9, 3.6.1.-). Catalysed by nucleoside triphosphate diphosphatase: mazG; nucleoside triphosphate pyrophosphatase: QA637_01100, QA637_16710.
* CTP => CMP. CTP + H2O <=> CMP + Diphosphate (R00515, EC 3.6.1.9, 3.6.1.-). Catalysed by nucleoside triphosphate diphosphatase: mazG; nucleoside triphosphate pyrophosphatase: QA637_01100, QA637_16710.
* Cytosine => Uracil. Cytosine + H2O <=> Uracil + Ammonia (R00974, EC 3.5.4.1). Catalysed by cytosine/creatinine deaminase: QA637_23620.
* CMP => Cytidine. CMP + H2O <=> Cytidine + Orthophosphate (R00511, EC 3.1.3.5). Catalysed by 5'/3'-nucleotidase: surE; 5'-nucleotidase / UDP-sugar diphosphatase: QA637_14215.
* CMP <=> CDP. ATP + CMP <=> ADP + CDP (R00512, EC 2.7.4.25). Catalysed by CMP/dCMP kinase: cmk (QA637_18010).
* dCMP => Deoxycytidine. dCMP + H2O <=> Deoxycytidine + Orthophosphate (R01664, EC 3.1.3.5, 3.1.3.89). Catalysed by 5'/3'-nucleotidase: surE; 5'-nucleotidase: QA637_03665; 5'-nucleotidase / UDP-sugar diphosphatase: QA637_14215.
* dCMP <=> dCDP. ATP + dCMP <=> ADP + dCDP (R01665, EC 2.7.4.25). Catalysed by CMP/dCMP kinase: cmk.
* 2'-Deoxy-5-hydroxymethylcytidine-5'-diphosphate => 2'-Deoxy-5-hydroxymethylcytidine-5'-triphosphate. 2'-Deoxy-5-hydroxymethylcytidine-5'-diphosphate + ATP <=> 2'-Deoxy-5-hydroxymethylcytidine-5'-triphosphate + ADP (R00139, EC 2.7.4.6). Catalysed by nucleoside-diphosphate kinase: ndk.
* Deoxycytidine => Deoxyuridine. Deoxycytidine + H2O <=> Deoxyuridine + Ammonia (R02485, EC 3.5.4.5). Catalysed by cytidine deaminase: QA637_17360.
* dCTP => dUTP. dCTP + H2O <=> dUTP + Ammonia (R02325, EC 3.5.4.13). Catalysed by dCTP deaminase: QA637_00735.
* Cytidine => Uridine. Cytidine + H2O <=> Uridine + Ammonia (R01878, EC 3.5.4.5). Catalysed by cytidine deaminase: QA637_17360.
* 5-Methylcytosine => Thymine. 5-Methylcytosine + H2O <=> Thymine + Ammonia (R01411, EC 3.5.4.1). Catalysed by cytosine/creatinine deaminase: QA637_23620.
* 2',3'-Cyclic UMP => 3'-UMP. 2',3'-Cyclic UMP + H2O <=> 3'-UMP (R03538, EC 3.1.4.16). Catalysed by 2',3'-cyclic-nucleotide 2'-phosphodiesterase / 3'-nucleotidase: QA637_06455; 2',3'-cyclic-nucleotide 2'-phosphodiesterase: QA637_13960.
* 3'-UMP => Uridine. 3'-UMP + H2O <=> Uridine + Orthophosphate (R01877, EC 3.1.3.6). Catalysed by 2',3'-cyclic-nucleotide 2'-phosphodiesterase / 3'-nucleotidase: QA637_06455; 5'/3'-nucleotidase: surE.
* 2',3'-Cyclic CMP => 3'-CMP. 2',3'-Cyclic CMP + H2O <=> 3'-CMP (R03929, EC 3.1.4.16). Catalysed by 2',3'-cyclic-nucleotide 2'-phosphodiesterase / 3'-nucleotidase: QA637_06455; 2',3'-cyclic-nucleotide 2'-phosphodiesterase: QA637_13960.
* 3'-CMP => Cytidine. 3'-CMP + H2O <=> Cytidine + Orthophosphate (R02370, EC 3.1.3.6). Catalysed by 2',3'-cyclic-nucleotide 2'-phosphodiesterase / 3'-nucleotidase: QA637_06455; 5'/3'-nucleotidase: surE.

[Compounds on the reference map, across all species]
UDP; DNA; RNA; CMP; CTP; L-Glutamine; UTP; Urea; beta-Alanine; UMP; Uracil; CDP; 5-Phospho-alpha-D-ribose 1-diphosphate; Carbamoyl phosphate; Thymine; Thymidine; 3-Oxopropanoate; dCMP; Orotate; Uridine; (S)-Dihydroorotate; dTDP; dTMP; dUMP; Cytosine; Malonate; 5,6-Dihydrouracil; N-Carbamoyl-L-aspartate; dCTP; dTTP; dUTP; Cytidine; Deoxyuridine; 2-Deoxy-D-ribose 1-phosphate; dCDP; Barbiturate; Deoxycytidine; 3',5'-Cyclic CMP; 3-Hydroxypropanoate; Orotidine 5'-phosphate; Pseudouridine 5'-phosphate; (R)-3-Amino-2-methylpropanoate; dUDP; 3'-UMP; Carbamate; Pseudouridine; Methylmalonate; 2',3'-Cyclic CMP; 2',3'-Cyclic UMP; 5-Methylcytosine; 3-Ureidopropionate; 5-Hydroxymethyldeoxycytidylate; 5-Methylbarbiturate; 3'-CMP; P1,P4-Bis(5'-uridyl) tetraphosphate; 2'-Deoxy-5-hydroxymethylcytidine-5'-diphosphate; 2'-Deoxy-5-hydroxymethylcytidine-5'-triphosphate; 3-Oxo-3-ureidopropanoate; (Z)-3-Ureidoacrylate peracid; (Z)-3-Peroxyaminoacrylate; Aminoacrylate; Ureidoacrylate; 3-Oxo-3-ureidoisobutyrate; (R)-5,6-Dihydrothymine; (R)-3-Ureidoisobutyrate; 3',5'-Cyclic UMP

[Modules complete in this genome]
* Pyrimidine degradation, uracil => beta-alanine, thymine => 3-aminoisobutanoate (M00046)
* Pyrimidine ribonucleotide biosynthesis, UMP => UDP/UTP,CDP/CTP (M00052)

[Related pathways]
* Pentose phosphate pathway; Arginine biosynthesis; Alanine, aspartate and glutamate metabolism; Valine, leucine and isoleucine degradation; beta-Alanine metabolism
